L-histidine biosynthesis in Parvibium lacunae

Class: Amino-acid biosynthesis. Proteins placed by automatic annotation (unreviewed entries).

Sub-pathway: L-histidine from 5-phospho-alpha-D-ribose 1-diphosphate
Step 1 of 9: ATP phosphoribosyltransferase (EC 2.4.2.17). Genes: hisG (DU000_07420, A0A368L5C6)
  1-(5-phospho-beta-D-ribosyl)-ATP + diphosphate = 5-phospho-alpha-D-ribose 1-diphosphate + ATP [RHEA:18473]
Step 2 of 9: phosphoribosyl-ATP diphosphatase (EC 3.6.1.31). Genes: hisE (DU000_07135, A0A368L570)
  1-(5-phospho-beta-D-ribosyl)-ATP + H2O = 1-(5-phospho-beta-D-ribosyl)-5'-AMP + diphosphate + H(+) [RHEA:22828]
Step 3 of 9: phosphoribosyl-AMP cyclohydrolase (EC 3.5.4.19); phosphoribosyl-ATP diphosphatase (EC 3.6.1.31). Genes: DU000_04625 (A0A368L3M1), hisI (DU000_07140, A0A368L520)
  1-(5-phospho-beta-D-ribosyl)-5'-AMP + H2O = 1-(5-phospho-beta-D-ribosyl)-5-[(5-phospho-beta-D-ribosylamino)methylideneamino]imidazole-4-carboxamide [RHEA:20049]
  1-(5-phospho-beta-D-ribosyl)-ATP + H2O = 1-(5-phospho-beta-D-ribosyl)-5'-AMP + diphosphate + H(+) [RHEA:22828]
Step 4 of 9: 1-(5-phosphoribosyl)-5-[(5-phosphoribosylamino)methylideneamino]imidazole-4-carboxamide isomerase (EC 5.3.1.16). Genes: hisA (DU000_07150, A0A368L4Y4)
  1-(5-phospho-beta-D-ribosyl)-5-[(5-phospho-beta-D-ribosylamino)methylideneamino]imidazole-4-carboxamide = 5-[(5-phospho-1-deoxy-D-ribulos-1-ylimino)methylamino]-1-(5-phospho-beta-D-ribosyl)imidazole-4-carboxamide [RHEA:15469]
Step 5 of 9: imidazole glycerol-phosphate synthase (EC 4.3.2.10). Genes: DU000_08125 (A0A368L203), hisF (DU000_07145, A0A368L4S2)
  5-[(5-phospho-1-deoxy-D-ribulos-1-ylimino)methylamino]-1-(5-phospho-beta-D-ribosyl)imidazole-4-carboxamide + L-glutamine = D-erythro-1-(imidazol-4-yl)glycerol 3-phosphate + 5-amino-1-(5-phospho-beta-D-ribosyl)imidazole-4-carboxamide + L-glutamate + H(+) [RHEA:24793]
Step 5 of 9: imidazole glycerol-phosphate synthase (EC 4.3.2.10); glutaminase (EC 3.5.1.2). Genes: hisH (DU000_08130, A0A368L1W0), hisH (DU000_07155, A0A368L4R0)
  5-[(5-phospho-1-deoxy-D-ribulos-1-ylimino)methylamino]-1-(5-phospho-beta-D-ribosyl)imidazole-4-carboxamide + L-glutamine = D-erythro-1-(imidazol-4-yl)glycerol 3-phosphate + 5-amino-1-(5-phospho-beta-D-ribosyl)imidazole-4-carboxamide + L-glutamate + H(+) [RHEA:24793]
  L-glutamine + H2O = L-glutamate + NH4(+) [RHEA:15889]
Step 6 of 9: imidazoleglycerol-phosphate dehydratase (EC 4.2.1.19). Genes: hisB (DU000_07160, A0A368L4T0)
  D-erythro-1-(imidazol-4-yl)glycerol 3-phosphate = 3-(imidazol-4-yl)-2-oxopropyl phosphate + H2O [RHEA:11040]
Step 7 of 9: histidinol-phosphate transaminase (EC 2.6.1.9). Genes: hisC (DU000_07165, A0A368L4R5), hisC (DU000_06805, A0A368L508)
  L-histidinol phosphate + 2-oxoglutarate = 3-(imidazol-4-yl)-2-oxopropyl phosphate + L-glutamate [RHEA:23744]
Step 9 of 9: histidinol dehydrogenase (EC 1.1.1.23). Genes: hisD (DU000_07415, A0A368L563)
  L-histidinol + 2 NAD(+) + H2O = L-histidine + 2 NADH + 3 H(+) [RHEA:20641]

Not placed at a step:
Other members. Genes: hisZ (DU000_03055, A0A368L7Q4)
